Purine nucleoside salvage in Nocardia amikacinitolerans

Class: Purine metabolism. Proteins placed by automatic annotation (unreviewed entries).

Member: purine-nucleoside phosphorylase (EC 2.4.2.1). Genes: SAMN04244553_5078 (A0A285LWT3)
  a purine 2'-deoxy-D-ribonucleoside + phosphate = a purine nucleobase + 2-deoxy-alpha-D-ribose 1-phosphate [RHEA:36431]
